# Protein processing in endoplasmic reticulum - Fragilariopsis cylindrus
KEGG pathway fcy04141
Organism: Fragilariopsis cylindrus (Eukaryotes > Protists > Stramenopiles > Diatoms)
Genes are placed on KEGG's reference pathway by orthology. The organism may not use every step.
Only part of this genome's gene assignments is listed here.
Class: Genetic Information Processing > Folding, sorting and degradation

Genes
* MNS1 (FRACYDRAFT_168118): mannosyl-oligosaccharide alpha-1,2-mannosidase [K01230; EC 3.2.1.113]
* FRACYDRAFT_271074: E3 ubiquitin ligase SCF complex, Skp subunit [K03094]
* FRACYDRAFT_267694: eukaryotic translation initiation factor 2 subunit alpha [K03237]
* FRACYDRAFT_211930: heat shock protein 70 [K03283]
* FRACYDRAFT_234659: hypothetical protein [K03283]
* FRACYDRAFT_262336: cullin-like protein 1 [K03347]
* FRACYDRAFT_206499: ring-box protein [K03868; EC 2.3.2.32]
* FRACYDRAFT_274417: heat shock protein Hsp90 [K04079]
* FRACYDRAFT_243999: hypothetical protein [K04523]
* FRACYDRAFT_262949: hypothetical protein [K04523]
* OT1 (FRACYDRAFT_169299): putative oligosaccharyl transferase [K07151; EC 2.4.99.18]
* FRACYDRAFT_269161: SecE-domain-containing protein [K07342]
* FRACYDRAFT_168482: small GTP-binding protein sar1 [K07953; EC 3.6.5.-]
* FRACYDRAFT_184517: ARF/SAR superfamily [K07953; EC 3.6.5.-]
* FRACYDRAFT_237513: ARF/SAR superfamily [K07953; EC 3.6.5.-]
* FRACYDRAFT_205131: kinase-like protein [K08852; EC 2.7.11.1, 3.1.26.-]
* FRACYDRAFT_205828: heat shock protein 70 [K09490; EC 5.6.1.10]
* FRACYDRAFT_229928: heat shock protein 70 [K09490; EC 5.6.1.10]
* FRACYDRAFT_159922: DnaJ-domain-containing protein [K09503]
* FRACYDRAFT_174120: DnaJ-domain-containing protein [K09523]
* FRACYDRAFT_260378: hypothetical protein [K09540]
* MNS3_1 (FRACYDRAFT_189169): ER degradation enhancer, mannosidase alpha-like 2 [K10085]
* Ubc13a (FRACYDRAFT_226205): ubiquitin-conjugating enzyme E2 G1 [K10575; EC 2.3.2.23]
* Rad23B (FRACYDRAFT_208711): XPC-binding-domain-containing protein [K10839]
* FRACYDRAFT_205448: protein translocase complex subunit [K10956]
* FRACYDRAFT_212160: Josephin-domain-containing protein [K11863; EC 3.4.22.-]
* FRACYDRAFT_256414: hypothetical protein [K11863; EC 3.4.22.-]
* FRACYDRAFT_208718: hypothetical protein [K12275]
* FRACYDRAFT_260828: AAA ATPase [K13525]
* FRACYDRAFT_260919: Sec23_trunk-domain-containing protein [K14007]
* FRACYDRAFT_247578: UFD1-domain-containing protein [K14016]
* FRACYDRAFT_183642: WD40 repeat-like protein [K14018]
* MNS2_1 (FRACYDRAFT_261302): endoplasmic reticulum Man9GlcNAc2 1,2-alpha-mannosidase [K23741; EC 3.2.1.209]
